YL32 (AGStecher/OMM12-Resource): trehalose degradation I (low osmolarity)
Organism: Enterocloster clostridioformis
5 reactions and 4 genes.

1. alpha,alpha-Trehalose-6-phosphate phosphoglucohydrolase (rxn00606_c0), EC 3.2.1.93
   H2O + Trehalose 6-phosphate -> D-Glucose + D-glucose-6-phosphate  (cytosol)
   Genes: QQQ98681_1 or QQQ98940_1 or QQR01835_1

2. ATP:D-glucose 6-phosphotransferase (rxn00216_c0), EC 2.7.1.1, 2.7.1.2
   D-Glucose + ATP -> H+ + ADP + D-glucose-6-phosphate  (cytosol)
   Genes: QQR03377_1

3. R06113 (rxn15074_c0), EC 3.2.1.93
   H2O + Trehalose 6-phosphate -> beta-D-Glucose + beta-D-Glucose 6-phosphate  (cytosol)
   Genes: QQQ98681_1 or QQQ98940_1 or QQR01835_1

4. ATP:beta-D-glucose 6-phosphotransferase (rxn01169_c0), EC 2.7.1.1, 2.7.1.2
   beta-D-Glucose + ATP -> H+ + ADP + beta-D-Glucose 6-phosphate  (cytosol)
   Genes: QQR03377_1

5. ATP:alpha-D-glucose 6-phosphotransferase (rxn15249_c0), EC 2.7.1.1, 2.7.1.2
   ATP + ALPHA-D-GLUCOSE -> H+ + ADP + 6-O-phosphonato-alpha-D-glucopyranose  (cytosol)
   Genes: QQR03377_1